Pathway: RNA degradation - Seriola lalandi dorsalis (Yellowtail amberjack)
KEGG pathway slal03018
Organism: Seriola lalandi dorsalis (Yellowtail amberjack) (Eukaryotes > Animals > Fishes > other Teleostei)
The steps and any description are KEGG's general ones. This genome's genes are matched to them by orthology.
Class: Genetic Information Processing > Folding, sorting and degradation

The correct processing, quality control and turnover of cellular RNA molecules are critical to many aspects in the expression of genetic information. In eukaryotes, two major pathways of mRNA decay exist and both pathways are initiated by poly(A) shortening of the mRNA. In the 5' to 3' pathway, this is followed by decapping which then permits the 5' to 3' exonucleolytic degradation of transcripts. In the 3' to 5' pathway, the exosome, a large multisubunit complex, plays a key role. The exosome exists in archaeal cells, too. In bacteria, endoribonuclease E, a key enzyme involved in RNA decay and processing, organizes a protein complex called degradosome. RNase E or R interacts with the phosphate-dependent exoribonuclease polynucleotide phosphorylase, DEAD-box helicases, and additional factors in the RNA-degrading complex.

## Interactions and regulation (reference wiring, genes placed by orthology)
* Key: -> activation, -| inhibition, => induced expression, =| repressed expression, --- binding, -+- dissociation, ..> indirect effect, -/- lost interaction, ... state change.
* pan2 --- pan3
* pabpc4 group (pabpc4, pabpc1l, 111659242 [PABPC], 111664133 [PABPC]) --- btg3
* pabpc4 group -> pan3 (binding/association)
* pabpc4 group -> cnot7/cnot8

## Genes
* 111652222: ATP-dependent 6-phosphofructokinase, liver type-like [K00850; EC 2.7.1.11]
* 111652242: ATP-dependent 6-phosphofructokinase, liver type-like [K00850; EC 2.7.1.11]
* pfkpa (111659843): ATP-dependent 6-phosphofructokinase, platelet type-like isoform X1 [K00850; EC 2.7.1.11]
* pfkmb (111667737): ATP-dependent 6-phosphofructokinase, muscle type-like [K00850; EC 2.7.1.11]
* 111669756: ATP-dependent 6-phosphofructokinase, platelet type-like isoform X1 [K00850; EC 2.7.1.11]
* pfkma (111670697): ATP-dependent 6-phosphofructokinase, muscle type [K00850; EC 2.7.1.11]
* 111671498: ATP-dependent 6-phosphofructokinase, liver type-like [K00850; EC 2.7.1.11]
* pnpt1 (111645318): polyribonucleotide nucleotidyltransferase 1, mitochondrial [K00962; EC 2.7.7.8]
* parn (111651291): LOW QUALITY PROTEIN: poly(A)-specific ribonuclease PARN [K01148; EC 3.1.13.4]
* eno1b (111660760): enolase-like isoform X1 [K01689; EC 4.2.1.11]
* 111665704: gamma-enolase [K01689; EC 4.2.1.11]
* eno2 (111669908): gamma-enolase [K01689; EC 4.2.1.11]
* eno1a (111670660): alpha-enolase isoform X1 [K01689; EC 4.2.1.11]
* tent4a (111671425): non-canonical poly(A) RNA polymerase PAPD7 [K03514; EC 2.7.7.19]
* tent4b (111672298): non-canonical poly(A) RNA polymerase PAPD5 [K03514; EC 2.7.7.19]
* 111673062: non-canonical poly(A) RNA polymerase PAPD7-like isoform X1 [K03514; EC 2.7.7.19]
* exosc9 (111652304): exosome complex component RRP45 [K03678]
* exosc2 (111664757): exosome complex component RRP4 [K03679]
* hspa9 (111644425): stress-70 protein, mitochondrial [K04043]
* hspd1 (111659555): 60 kDa heat shock protein, mitochondrial [K04077; EC 5.6.1.7]
* exosc1 (111659038): exosome complex component CSL4 [K07573]
* cnot4a (111651495): CCR4-NOT transcription complex subunit 4 [K10643; EC 2.3.2.27]
* cnot4b (111664248): CCR4-NOT transcription complex subunit 4-like [K10643; EC 2.3.2.27]
* pan2 (111661947): PAN2-PAN3 deadenylation complex catalytic subunit PAN2 isoform X1 [K12571; EC 3.1.13.4]
* pan3 (111662922): PAB-dependent poly(A)-specific ribonuclease subunit 3 [K12572]
* cnot7 (111646469): CCR4-NOT transcription complex subunit 7/8 [K12581]
* cnot8 (111655078): CCR4-NOT transcription complex subunit 7/8 [K12581]
* dcps (111646433): m7GpppX diphosphatase [K12584; EC 3.6.1.59]
* dis3 (111663789): exosome complex exonuclease DIS3/RRP44 [K12585; EC 3.1.13.-]
* exosc8 (111662653): exosome complex component RRP43 [K12586]
* exosc6 (111651582): exosome complex component MTR3 [K12587]
* exosc7 (111651722): exosome complex component RRP42 [K12589]
* exosc5 (111662260): exosome complex component RRP46 [K12590]
* exosc10 (111670815): exosome complex exonuclease RRP6 [K12591; EC 3.1.13.-]
* c1d (111661992): exosome complex protein LRP1 [K12592]
* mphosph6 (111647409): M-phase phosphoprotein 6, animal type [K12593]
* 111662743: zinc finger CCHC domain-containing protein 7-like isoform X1 [K12597]
* zcchc7 (111664102): zinc finger CCHC domain-containing protein 7-like [K12597]
* mtrex (111656802): superkiller viralicidic activity 2-like 2 [K12598; EC 5.6.2.6]
* skic2 (111651740): helicase SKI2W isoform X1 [K12599; EC 5.6.2.6]
* skic3 (111650994): superkiller protein 3 [K12600]
* skic8 (111650368): WD repeat-containing protein 61 [K12602]
* 111646629: CCR4-NOT transcription complex subunit 6 [K12603; EC 3.1.13.4]
* cnot6l (111660960): CCR4-NOT transcription complex subunit 6-like [K12603; EC 3.1.13.4]
* cnot1 (111666091): CCR4-NOT transcription complex subunit 1 [K12604]
* 111657455: CCR4-NOT transcription complex subunit 2 [K12605]
* cnot2 (111661828): CCR4-NOT transcription complex subunit 2 [K12605]
* cnot9 (111667463): CCR4-NOT transcription complex subunit 9 [K12606]
* cnot9 (111670307): CCR4-NOT transcription complex subunit 9 [K12606]
* cnot10 (111664185): CCR4-NOT transcription complex subunit 10 [K12607]
* dcp1a (111670579): mRNA-decapping enzyme 1A [K12610; EC 3.-.-.-]
* dcp1b (111663689): mRNA-decapping enzyme 1B [K12611; EC 3.-.-.-]
* dcp2 (111659645): m7GpppN-mRNA hydrolase isoform X1 [K12613; EC 3.6.1.62]
* ddx61 (111657267): probable ATP-dependent RNA helicase ddx6 [K12614; EC 5.6.2.7]
* 111661083: probable ATP-dependent RNA helicase ddx6 [K12614; EC 5.6.2.7]
* ddx6 (111662273): probable ATP-dependent RNA helicase DDX6 [K12614; EC 5.6.2.7]
* edc4 (111655729): enhancer of mRNA-decapping protein 4 [K12616]
* patl1 (111673583): DNA topoisomerase 2-associated protein PAT1 [K12617]
* xrn1 (111652960): 5'-3' exoribonuclease 1 [K12618; EC 3.1.13.-]
* xrn2 (111645237): 5'-3' exoribonuclease 2 isoform X1 [K12619; EC 3.1.13.-]
* lsm1 (111645001): U6 snRNA-associated Sm-like protein LSm1 [K12620]
* lsm2 (111669585): U6 snRNA-associated Sm-like protein LSm2 [K12621]
* lsm3 (111645413): U6 snRNA-associated Sm-like protein LSm3 [K12622]
* lsm4 (111649930): U6 snRNA-associated Sm-like protein LSm4 [K12623]
* lsm5 (111645742): U6 snRNA-associated Sm-like protein LSm5 [K12624]
* 111646205: U6 snRNA-associated Sm-like protein LSm6 [K12625]
* lsm6 (111652924): U6 snRNA-associated Sm-like protein LSm6 [K12625]
* lsm7 (111650212): U6 snRNA-associated Sm-like protein LSm7 [K12626]
* lsm8 (111661318): U6 snRNA-associated Sm-like protein LSm8 [K12627]
* pabpc4 (111650094): polyadenylate-binding protein 4 [K13126]
* 111659242: polyadenylate-binding protein 1 isoform X1 [K13126]
* 111664133: polyadenylate-binding protein 1-like [K13126]
* pabpc1l (111667171): embryonic polyadenylate-binding protein-like [K13126]
* 111652233: ATP-dependent RNA helicase DHX36-like [K14442; EC 5.6.2.6]
* dhx36 (111655152): ATP-dependent RNA helicase DHX36 [K14442; EC 5.6.2.6]
* 111673301: ATP-dependent RNA helicase DHX36-like [K14442; EC 5.6.2.6]
* btg3 (111663497): protein BTG3 [K14443]
* 111653212: U8 snoRNA-decapping enzyme-like [K16855; EC 3.6.1.62, 3.6.1.64]
* dis3l (111656880): DIS3-like exonuclease 1 [K18681; EC 3.1.13.-]
